One subsystem of AGORA2 Bacillus sonorensis L12, a genome-scale metabolic model of Bacillus sonorensis L12, version 2.01: 9 reactions and 13 genes.

- Acetyl-CoA + L-glutamate => N-acetyl-L-glutamate(2-) + CoA + H+ in the cytosol. N-acetylglutamate synthase (EC 2.3.1.1), encoded by 1274524.3.859_19_1.peg or 1274524.3.859_19_1.peg.
- N(2)-acetyl-L-ornithine + H2O <=> Acetate + Ornithine in the cytosol. Acetylornithine deacetylase, reversible (EC 3.5.1.14, 3.5.1.16), encoded by 1274524.3.1994_14.peg or 1274524.3.2931_14.peg or 1274524.3.861_8.peg.
- L-citrulline + H2O + 2 H+ <=> CO2 + Ammonium + Ornithine in the cytosol. L Citrulline N5 carbamoyldihydrolase, encoded by g.31657.CDS.4057.
- Carbamoyl phosphate + Ornithine <=> L-citrulline + H+ + phosphate in the cytosol. ornithine carbamoyltransferase (EC 2.1.3.3), encoded by 1274524.3.3993_21.peg or 1274524.3.864_21.peg.
- H+ + Ornithine => CO2 + Putrescine in the cytosol. Ornithine Decarboxylase (EC 4.1.1.17), encoded by g.31657.CDS.189.
- S-Adenosylmethioninamine + Putrescine => 5-Methylthioadenosine + H+ + Spermidine in the cytosol. Spermidine Synthase (EC 2.5.1.16), encoded by g.31657.CDS.3807.
- 2-acetamido-5-oxopentanoate + NADP+ + phosphate <=> N-acetyl-L-gamma-glutamyl phosphate(3-) + H+ + NADPH in the cytosol. N-acetyl-g-glutamyl-phosphate reductase (EC 1.2.1.38), encoded by 1274524.3.860_5.peg.
- L-arginine + H2O => Ornithine + Urea in the cytosol. Arginase (EC 3.5.3.1), encoded by g.31657.CDS.3437 or g.31657.CDS.2428 or g.31657.CDS.4348.
- L-Glutamate 5-semialdehyde => 1-Pyrroline-5-carboxylate + H2O + H+ in the cytosol. L-Glutamate 5-Semialdehyde Dehydratase (Spontaneous), no gene assigned.

Subsystem: Urea cycle